Organism: Gordonia polyisoprenivorans VH2. Proteins placed by automatic annotation (unreviewed entries).

Sub-pathway: IMP from hypoxanthine
Step 1 of 1: hypoxanthine phosphoribosyltransferase (EC 2.4.2.8). Genes: hpt (GPOL_c43360, H6MVN9)
  IMP + diphosphate = hypoxanthine + 5-phospho-alpha-D-ribose 1-diphosphate [RHEA:17973]
  GMP + diphosphate = guanine + 5-phospho-alpha-D-ribose 1-diphosphate [RHEA:25424]

Pathway: IMP biosynthesis via salvage pathway (purine metabolism) in Gordonia polyisoprenivorans VH2.
